Organism: Serpentinicella alkaliphila. Proteins placed by automatic annotation (unreviewed entries).

Other members. Genes: EDD79_104015 (A0A4V2T2R5)

Pathway: L-methionine biosynthesis via salvage pathway (amino-acid biosynthesis) in Serpentinicella alkaliphila.
